Ferroptosis - Parus major (Great Tit)
KEGG pathway pmaj04216
Organism: Parus major (Great Tit) (Eukaryotes > Animals > Birds > Passeriformes)
Genes are placed on KEGG's reference pathway by orthology. The organism may not use every step.
Class: Cellular Processes > Cell growth and death

Interactions and regulation (reference wiring, genes placed by orthology):
- Key: -> activation, -| inhibition, => induced expression, =| repressed expression, --- binding, -+- dissociation, ..> indirect effect, -/- lost interaction, ... state change.
- Erastin -| the complex of SLC7A11/107205029 [SLC7A11] + SLC3A2
- Sorafenib (USAN/INN) -| the complex of SLC7A11/107205029 [SLC7A11] + SLC3A2
- L-Glutamate -| the complex of SLC7A11/107205029 [SLC7A11] + SLC3A2
- Sulfasalazine (USP/INN) -| the complex of SLC7A11/107205029 [SLC7A11] + SLC3A2
- SLC3A2 --- SLC7A11/107205029 [SLC7A11]
- RSL3 -| GPX4
- Fe3+ --- TF
- TF --- TFRC
- TFRC --- TF
- PCBP2 --- Fe2+
- VDAC2/VDAC3 -> Hydroxyl radical/Hydrogen peroxide (indirect effect)
- CYBB -> Hydroxyl radical/Hydrogen peroxide (indirect effect)
- Fe3+ --- 107199045 [FTH1]/107205408 [FTH1]
- NCOA4 --- 107199045 [FTH1]/107205408 [FTH1]

Genes:
- SLC3A2 (107199248): 4F2 cell-surface antigen heavy chain [K06519]
- SLC7A11 (107203561): cystine/glutamate transporter [K13869]
- 107205029: cystine/glutamate transporter-like [K13869]
- GCLC (107202092): glutamate--cysteine ligase catalytic subunit isoform X1 [K11204; EC 6.3.2.2]
- GCLM (107208020): glutamate--cysteine ligase regulatory subunit isoform X1 [K11205]
- GSS (107213319): glutathione synthetase [K21456; EC 6.3.2.3]
- GPX4 (107215549): phospholipid hydroperoxide glutathione peroxidase [K05361; EC 1.11.1.12]
- ACSL1 (107203232): long-chain-fatty-acid--CoA ligase 1 [K01897; EC 6.2.1.3]
- ACSL4 (107203895): long-chain-fatty-acid--CoA ligase 4 isoform X1 [K01897; EC 6.2.1.3]
- ACSL5 (107206785): long-chain-fatty-acid--CoA ligase 5 [K01897; EC 6.2.1.3]
- ACSL3 (107208931): long-chain-fatty-acid--CoA ligase 3 [K01897; EC 6.2.1.3]
- ACSL6 (107210700): long-chain-fatty-acid--CoA ligase 6 isoform X1 [K01897; EC 6.2.1.3]
- LPCAT3 (107207104): lysophospholipid acyltransferase 5 [K13515; EC 2.3.1.23, 2.3.1.-]
- SAT1 (107203936): diamine acetyltransferase 1 isoform X1 [K00657; EC 2.3.1.57]
- TF (107208988): serotransferrin [K14736]
- TFRC (107208655): transferrin receptor protein 1 isoform X1 [K06503]
- STEAP3 (107207515): metalloreductase STEAP3 isoform X1 [K10142; EC 1.16.1.-]
- 107199188: natural resistance-associated macrophage protein 2-like [K21398]
- SLC39A8 (107203510): zinc transporter ZIP8 [K14714]
- SLC39A14 (107213971): zinc transporter ZIP14 isoform X1 [K14720]
- PCBP2 (107198747): poly(rC)-binding protein 2 isoform X1 [K13162]
- SLC40A1 (107207638): solute carrier family 40 member 1 isoform X1 [K14685]
- CP (107208784): ceruloplasmin isoform X1 [K13624; EC 1.16.3.1]
- 107199045: ferritin, higher subunit [K00522; EC 1.16.3.1]
- 107205408: ferritin heavy chain [K00522; EC 1.16.3.1]
- MAP1LC3C (107202382): microtubule-associated proteins 1A/1B light chain 3C [K10435]
- MAP1LC3B (107209863): microtubule-associated proteins 1A/1B light chain 3B [K10435]
- MAP1LC3A (107213351): microtubule-associated proteins 1A/1B light chain 3A [K10435]
- ATG5 (107201652): autophagy protein 5 isoform X2 [K08339]
- ATG7 (107210238): ubiquitin-like modifier-activating enzyme ATG7 isoform X7 [K08337]
- NCOA4 (107206652): nuclear receptor coactivator 4 isoform X1 [K09289]
- PRNP (107213897): major prion protein homolog [K05634]
- HMOX1 (107205203): heme oxygenase 1 isoform X1 [K00510; EC 1.14.14.18]
- VDAC2 (107206958): voltage-dependent anion-selective channel protein 2 [K15040]
- VDAC3 (107213916): voltage-dependent anion-selective channel protein 3 isoform X1 [K15041]
- CYBB (107210624): cytochrome b-245 heavy chain [K21421; EC 1.-.-.-]
